# Glyoxylate and dicarboxylate metabolism - Lucilia cuprina (Australian sheep blowfly)
KEGG pathway lcq00630
Organism: Lucilia cuprina (Australian sheep blowfly) (Eukaryotes > Animals > Insects > Diptera)
The steps and any description are KEGG's general ones. This genome's genes are matched to them by orthology.
Only part of this genome's gene assignments is listed here.
Class: Metabolism > Carbohydrate metabolism

Photorespiration (module M00532, partly present)
(1) D-Ribulose 1,5-bisphosphate => 2-Phosphoglycolate + 3-Phospho-D-glycerate. Reaction R03140.
(2) 2-Phosphoglycolate => Glycolate. 2-Phosphoglycolate + H2O <=> Glycolate + Orthophosphate (R01334, EC 3.1.3.18). Catalysed by phosphoglycolate phosphatase: 111681203, 111681204, 111681217.
(3) Glycolate + Oxygen <=> Glyoxylate + Hydrogen peroxide (R00475, EC 1.1.3.15). Catalysed by (S)-2-hydroxy-acid oxidase: Hao (111682419).
(4) Hydrogen peroxide => Oxygen. 2 Hydrogen peroxide <=> Oxygen + 2 H2O (R00009, EC 1.11.1.6). Catalysed by catalase: 111677427, 111687713.
(5) From the product of step 3: Glyoxylate + L-Glutamate => 2-Oxoglutarate + Glycine. Glycine + 2-Oxoglutarate <=> Glyoxylate + L-Glutamate (R00372, EC 2.6.1.44). Catalysed by alanine-glyoxylate transaminase / (R)-3-amino-2-methylpropionate-pyruvate transaminase: 111682457; alanine-glyoxylate transaminase / serine-glyoxylate transaminase / serine-pyruvate transaminase: Agxt (111687771).
* Alternative to step 5: Glyoxylate => Glycine. L-Alanine + Glyoxylate <=> Pyruvate + Glycine (R00369, EC 2.6.1.44). Catalysed by alanine-glyoxylate transaminase / (R)-3-amino-2-methylpropionate-pyruvate transaminase: 111682457; alanine-glyoxylate transaminase / serine-glyoxylate transaminase / serine-pyruvate transaminase: Agxt.
(6) Glycine => L-Serine. 5,10-Methylenetetrahydrofolate + Glycine + H2O <=> Tetrahydrofolate + L-Serine (R00945, EC 2.1.2.1). Catalysed by glycine hydroxymethyltransferase: Shmt (111678957).
(7) L-Serine + Glyoxylate <=> Hydroxypyruvate + Glycine (R00588, EC 2.6.1.45). Catalysed by alanine-glyoxylate transaminase / serine-glyoxylate transaminase / serine-pyruvate transaminase: Agxt.
(8) Hydroxypyruvate => D-Glycerate. D-Glycerate + NAD+ <=> Hydroxypyruvate + NADH + H+ (R01388, EC 1.1.1.81). Catalysed by glyoxylate/hydroxypyruvate reductase: 111682689. Alternatively: D-Glycerate + NADP+ <=> Hydroxypyruvate + NADPH + H+ (R01392, EC 1.1.1.79, 1.1.1.81). Catalysed by glyoxylate/hydroxypyruvate reductase: 111682689.
(9) D-Glycerate => 3-Phospho-D-glycerate. Reaction R01514.
(10) From the product of step 7: Glycine => Ammonia. Glycine + Tetrahydrofolate + NAD+ <=> 5,10-Methylenetetrahydrofolate + Ammonia + CO2 + NADH + H+ (R01221, EC 1.4.1.27). Catalysed by glycine cleavage system P protein (glycine dehydrogenase): 111690874; dihydrolipoyl dehydrogenase: 111681234; glycine cleavage system T protein (aminomethyltransferase): 111689798; glycine cleavage system H protein: ppl (111677081).

Glyoxylate cycle (module M00012, partly present)
(1) Acetyl-CoA + Oxaloacetate <=> Citrate. Citrate + CoA <=> Acetyl-CoA + H2O + Oxaloacetate (R00351, EC 2.3.3.1). Catalysed by citrate synthase: 111677609, 111677616, kdn (124419095).
(2) Citrate <=> cis-Aconitate. Citrate <=> cis-Aconitate + H2O (R01325, EC 4.2.1.3). Catalysed by aconitate hydratase: mAcon1 (111678359), 111690891.
(3) cis-Aconitate <=> Isocitrate. Isocitrate <=> cis-Aconitate + H2O (R01900, EC 4.2.1.3). Catalysed by aconitate hydratase: mAcon1, 111690891.
(4) Isocitrate => Glyoxylate. Reaction R00479.
(5) Acetyl-CoA + Glyoxylate => (S)-Malate. Reaction R00472 or R00473 then R10612.
(6) (S)-Malate <=> Oxaloacetate. (S)-Malate + NAD+ <=> Oxaloacetate + NADH + H+ (R00342, EC 1.1.1.37). Catalysed by malate dehydrogenase: Mdh1 (111676607); malate dehydrogenase: 111677171, 111677172, Mdh2 (111679308).

Further reactions
* Acetyl-CoA => Acetoacetyl-CoA. 2 Acetyl-CoA <=> CoA + Acetoacetyl-CoA (R00238, EC 2.3.1.9). Catalysed by acetyl-CoA C-acetyltransferase: Acat1 (111674880), 111682724, Acat2 (111685699).
* Glycolate <=> Glyoxylate. Glycolate + NADP+ <=> Glyoxylate + NADPH + H+ (R00465, EC 1.1.1.79). Catalysed by glyoxylate/hydroxypyruvate reductase: 111682689.
* L-Glutamate => L-Glutamine. ATP + L-Glutamate + Ammonia <=> ADP + Orthophosphate + L-Glutamine (R00253, EC 6.3.1.2). Catalysed by glutamine synthetase: Gs1 (111676413), Gs2 (111678606).
* Hydroxypyruvate <=> 2-Hydroxy-3-oxopropanoate (R01394, EC 5.3.1.22). Catalysed by hydroxypyruvate isomerase: Gip (111680165).
* D-Glycerate => 2-Phospho-D-glycerate. D-Glycerate + ATP <=> 2-Phospho-D-glycerate + ADP (R08572, EC 2.7.1.165). Catalysed by glycerate 2-kinase: 111683155.
* Acetate => Acetyl-CoA. ATP + Acetate + CoA <=> AMP + Diphosphate + Acetyl-CoA (R00235, EC 6.2.1.1). Catalysed by acetyl-CoA synthetase: AcCoAS (111677091).
* N-Formylderivatives => Formate. L-Formylkynurenine + H2O <=> Formate + L-Kynurenine (R01959, EC 3.5.1.9). Catalysed by arylformamidase: 111677541.

Modules complete in this genome
* Glycine cleavage system (M00621)
